Path2Models BMID000000140805: beta-Alanine metabolism
Organism: Serratia proteamaculans (strain 568)
11 reactions and 22 genes.
The model assigns no subsystems; reactions are grouped by the KEGG pathway of their KEGG reaction, so a group may be only a fragment of its pathway. Arrows are two-way because the pipeline did not curate directions.

- H2O + 4-ammoniobutanal + NAD(+) ⇌ 2 H(+) + NADH(2-) + 4-aminobutanoate in the intracellular. 4-aminobutanal:NAD+ 1-oxidoreductase (EC 1.2.1.-, 1.2.1.19, 1.2.1.3), encoded by Spro_3642 or Spro_2410 or MetaCyc_GI55_3716_MONOMER or MetaCyc_GI55_3721_MONOMER. KEGG R02549.
- CoA + 3-oxopropanoate + NAD(+) ⇌ NADH(2-) + CO(2) + acetyl-CoA(4-) in the intracellular. 3-Oxopropanoate:NAD+ oxidoreductase (decarboxylating, CoA-acetylating) (EC 1.2.1.-, 1.2.1.18, 1.2.1.27), encoded by Spro_0606 or Spro_4663 or MetaCyc_GI55_631_MONOMER or MetaCyc_GI55_4756_MONOMER. KEGG R00705.
- CO(2) + acetyl-CoA(4-) + NADPH ⇌ CoA + 3-oxopropanoate + NADP(+) in the intracellular. 3-Oxopropanoate:NADP+ oxidoreductase (decarboxylating, CoA-acetylating) (EC 1.2.1.-, 1.2.1.18), encoded by Spro_0606 or Spro_4663. KEGG R00706.
- 3-oxopropanoate + L-alanine zwitterion ⇌ beta-alanine zwitterion + pyruvate in the intracellular. L-Alanine:3-oxopropanoate aminotransferase (EC 2.6.1.18), encoded by Spro_0607 or Spro_4306 or MetaCyc_GI55_632_MONOMER. KEGG R00907.
- 3-oxopropanoate + L-glutamate ⇌ beta-alanine zwitterion + 2-oxoglutarate in the intracellular. beta-alanine:2-oxoglutarate aminotransferase (EC 2.6.1.19, 2.6.1.55), encoded by Spro_4306 or Spro_0607 or MetaCyc_GI55_4392_MONOMER. KEGG R00908.
- H(+) + diphosphate(3-) + AMP + (R)-pantothenate ⇌ beta-alanine zwitterion + ATP + (R)-pantoate in the intracellular. (R)-Pantoate:beta-alanine ligase (AMP-forming) (EC 6.3.2.1), encoded by Spro_3992 or MetaCyc_GI55_4076_MONOMER. KEGG R02473.
- H(+) + L-aspartate(1-) ⇌ CO(2) + beta-alanine zwitterion in the intracellular. L-aspartate 1-carboxy-lyase (beta-alanine-forming) (EC 4.1.1.11, 4.1.1.15), encoded by Spro_3993 or MetaCyc_GI55_4077_MONOMER. KEGG R00489.
- H2O + 3-ammoniopropanal + NAD(+) ⇌ 2 H(+) + NADH(2-) + beta-alanine zwitterion in the intracellular. 3-aminopropanal:NAD+ oxidoreductase (EC 1.2.1.-, 1.2.1.19, 1.2.1.3, 1.2.1.5, 1.2.1.8), encoded by Spro_2410. KEGG R00904.
- H(+) + 5'-S-methyl-5'-thioadenosine + spermine(4+) ⇌ spermidine(3+) + S-adenosylmethioninaminium in the intracellular. S-adenosylmethioninamine:spermidine 3-aminopropyltransferase (EC 2.5.1.16, 2.5.1.22), encoded by Spro_4001 or MetaCyc_GI55_4085_MONOMER. KEGG R02869.
- hydrogen peroxide + propane-1,3-diamine + 4-ammoniobutanal ⇌ spermidine(3+) + H2O + dioxygen in the intracellular. spermidine:(acceptor) oxidoreductase (EC 1.5.3.14, 1.5.99.6), encoded by Spro_3641. KEGG R01914.
- H2O + acryloyl-CoA(4-) ⇌ 3-hydroxypropanoyl-CoA(4-) in the intracellular. 3-Hydroxypropionyl-CoA hydro-lyase (EC 4.2.1.116, 4.2.1.17), encoded by Spro_0261 or Spro_3077 or Spro_3378. KEGG R03045.